Chorismate biosynthesis in Martelella mediterranea

Class: Metabolic intermediate biosynthesis. Proteins placed by automatic annotation (unreviewed entries).

Sub-pathway: chorismate from D-erythrose 4-phosphate and phosphoenolpyruvate
Step 2 of 7: 3-dehydroquinate synthase (EC 4.2.3.4). Genes: aroB (EDC90_1001279, A0A4R3P336)
  7-phospho-2-dehydro-3-deoxy-D-arabino-heptonate = 3-dehydroquinate + phosphate [RHEA:21968]
Step 3 of 7: 3-dehydroquinate dehydratase (EC 4.2.1.10). Genes: EDC90_103541 (A0A4R3NJ24), aroQ (EDC90_101222, A0A4R3NY15)
  3-dehydroquinate = 3-dehydroshikimate + H2O [RHEA:21096]
Step 4 of 7: shikimate dehydrogenase (NADP(+)) (EC 1.1.1.25). Genes: aroE (EDC90_1002226, A0A4R3NXI4)
  shikimate + NADP(+) = 3-dehydroshikimate + NADPH + H(+) [RHEA:17737]
Step 5 of 7: shikimate kinase (EC 2.7.1.71). Genes: aroK (EDC90_1001280, A0A4R3NX01)
  shikimate + ATP = 3-phosphoshikimate + ADP + H(+) [RHEA:13121]
Step 6 of 7: 3-phosphoshikimate 1-carboxyvinyltransferase (EC 2.5.1.19). Genes: aroA (EDC90_100535, A0A4V2V4U1)
  3-phosphoshikimate + phosphoenolpyruvate = 5-O-(1-carboxyvinyl)-3-phosphoshikimate + phosphate [RHEA:21256]
Step 7 of 7: chorismate synthase (EC 4.2.3.5). Genes: aroC (EDC90_101969, A0A4R3NQW0)
  5-O-(1-carboxyvinyl)-3-phosphoshikimate = chorismate + phosphate [RHEA:21020]
